Lipoprotein biosynthesis (N-acyl transfer) in Microbacterium protaetiae

Class: Protein modification. Proteins placed by automatic annotation (unreviewed entries).

Member: apolipoprotein N-acyltransferase (EC 2.3.1.269). Genes: lnt (ET475_15140, A0A4P6EHF4)
  N-terminal S-1,2-diacyl-sn-glyceryl-L-cysteinyl-[lipoprotein] + a glycerophospholipid = N-acyl-S-1,2-diacyl-sn-glyceryl-L-cysteinyl-[lipoprotein] + a 2-acyl-sn-glycero-3-phospholipid + H(+) [RHEA:48228]
